Pathway: ABC transporters - Fulvivirga lutea
KEGG pathway fuv02010
Organism: Fulvivirga lutea (Prokaryotes > Bacteria > Bacteroidota > Fulvivirga)
Projected from a reference pathway through KEGG orthologs, so not all of it need apply to this organism.
Class: Environmental Information Processing > Membrane transport

## Interactions and regulation (reference wiring, genes placed by orthology)
Lipoprotein is linked to the complex of JR347_12915 [lolD]/JR347_14455 [lolD] + JR347_05680 [lolC_E_F]/JR347_09375 [lolC_E_F]/JR347_12910 [lolC_E_F] (relation type not given).
Lipopolysaccharide is linked to the complex of lptB + JR347_09895 [lptG] + JR347_13410 [lptF] (relation type not given).
Heme is linked to the complex of JR347_04905 [ccmB] + ccsA (relation type not given).
Phospholipid is linked to the complex of JR347_16110 [mlaF] + JR347_16105 [mlaE] + JR347_01245 [mlaD] (relation type not given).
Zinc cation/Manganese/Fe2+ is linked to the complex of JR347_13845 [troB] + JR347_13860 [troD] + JR347_13850 [troC] + JR347_13840 [troA] (relation type not given).

## Genes
JR347_01245: MCE family protein [K02067]
JR347_16105: ABC transporter permease [K02066]
JR347_16110: ATP-binding cassette domain-containing protein [K02065]
JR347_13840: zinc ABC transporter substrate-binding protein [K11707]
JR347_13850: metal ABC transporter permease [K11708]
JR347_13860: metal ABC transporter permease [K11709]
JR347_13845: metal ABC transporter ATP-binding protein [K11710; EC 7.2.2.5]
JR347_05680: ABC transporter permease [K09808]
JR347_09375: ABC transporter permease [K09808]
JR347_12910: ABC transporter permease [K09808]
JR347_12915: ABC transporter ATP-binding protein [K09810; EC 7.6.2.-]
JR347_14455: ABC transporter ATP-binding protein [K09810; EC 7.6.2.-]
ccsA (JR347_04910): cytochrome c biogenesis protein CcsA [K02195]
JR347_04905: heme exporter protein CcmB [K02194]
JR347_13410: LptF/LptG family permease [K07091]
JR347_09895: LptF/LptG family permease [K11720]
lptB (JR347_04235): LPS export ABC transporter ATP-binding protein [K06861; EC 7.5.2.5]
JR347_14805: ABC transporter permease [K09811]
JR347_11030: ATP-binding cassette domain-containing protein [K09812]
JR347_07470: ABC transporter ATP-binding protein [K11085; EC 7.5.2.6]
JR347_03090: ABC transporter ATP-binding protein [K18889]
JR347_03075: ABC transporter ATP-binding protein [K18890]
